Folate Metabolism in Dictyoglomus turgidum DSM 6724
Subsystem of EMBL GEMs Dictyoglomus turgidum DSM 6724, a genome-scale metabolic model of Dictyoglomus turgidum DSM 6724. It holds 10 reactions and 9 genes.
The model file names no subsystems; reactions are grouped by the subsystem or pathway that their identifiers have in BiGG, VMH, KEGG or MetaCyc, so a group may be only a fragment of its pathway.

1. Alkaline phosphatase  Dihydroneopterin, EC 3.1.3.1
   2-Amino-4-hydroxy-6-(erythro-1,2,3-trihydroxypropyl)dihydropteridine triphosphate + 3 H2O => Dihydroneopterin + 2 H+ + 3 Phosphate  (cytosol)
   Genes: YP_002352431.1

2. Formate-tetrahydrofolate ligase, EC 6.3.4.3
   ATP + Formate + 5,6,7,8-Tetrahydrofolate => 10-Formyltetrahydrofolate + ADP + Phosphate  (cytosol)
   Genes: YP_002353524.1

3. Methenyltetrahydrofolate cyclohydrolase, EC 3.5.4.9
   H2O + 5,10-Methenyltetrahydrofolate <=> 10-Formyltetrahydrofolate + H+  (cytosol)
   Genes: YP_002352597.1 or YP_002353523.1

4. Glycolaldehyde dehydrogenase, EC 1.2.1.21
   Glycolaldehyde + H2O + NAD+ => Glycolate + 2 H+ + NADH  (cytosol)

5. 2-amino-4-hydroxy-6-hydroxymethyldihydropteridine diphosphokinase
   ATP + 2 Amino 4 hydroxy 6 hydroxymethyl 7 8 dihydropteridine => AMP + H+ + 2 Amino 4 hydroxy 6 hydroxymethyl 7 8 dihydropteridine diphosphate  (cytosol)
   Genes: YP_002352519.1

6. Dihydropteroate synthase, EC 2.5.1.15
   4-Aminobenzoate + 2 Amino 4 hydroxy 6 hydroxymethyl 7 8 dihydropteridine diphosphate => Dihydropteroate + Diphosphate  (cytosol)
   Genes: YP_002352518.1

7. Methylenetetrahydrofolate dehydrogenase (NADP), EC 1.5.1.5
   5,10-Methylenetetrahydrofolate + NADP+ <=> 5,10-Methenyltetrahydrofolate + NADPH  (cytosol)
   Genes: YP_002353523.1

8. Tetrahydrofolate aminomethyltransferase, EC 2.1.2.10
   H2O + 5,10-Methenyltetrahydrofolate => 5-Formyltetrahydrofolate + H+  (cytosol)
   Genes: YP_002352705.1

9. Aminomethyltransferase, EC 2.1.2.10
   5-Formyltetrahydrofolate + H+ => H2O + 5,10-Methenyltetrahydrofolate  (cytosol)
   Genes: YP_002353403.1

10. 5 formethyltetrahydrofolate cyclo ligase, EC 6.3.3.2
   5-Formyltetrahydrofolate + ATP => ADP + 5,10-Methenyltetrahydrofolate + Phosphate  (cytosol)
   Genes: YP_002353115.1